Organism: Acetivibrio straminisolvens JCM 21531. Proteins placed by automatic annotation (unreviewed entries).

Sub-pathway: S-adenosylmethioninamine from S-adenosyl-L-methionine
Step 1 of 1: adenosylmethionine decarboxylase (EC 4.1.1.50). Genes: speH (JCM21531_2523, W4V775), speD (JCM21531_2800, W4V7C3)
  S-adenosyl-L-methionine + H(+) = S-adenosyl 3-(methylsulfanyl)propylamine + CO2 [RHEA:15981]

Pathway: S-adenosylmethioninamine biosynthesis (amine and polyamine biosynthesis) in Acetivibrio straminisolvens JCM 21531.
